Organism: Azohydromonas caseinilytica. Proteins placed by automatic annotation (unreviewed entries).

Sub-pathway: L-homocysteine from S-adenosyl-L-homocysteine
Step 1 of 1: adenosylhomocysteinase (EC 3.13.2.1). Genes: ahcY (HHL10_01355, A0A848F3I9)
  S-adenosyl-L-homocysteine + H2O = L-homocysteine + adenosine [RHEA:21708]

Pathway: L-homocysteine biosynthesis (amino-acid biosynthesis) in Azohydromonas caseinilytica.
